# Amino acid metabolism > degradation > branched-chain amino acid > leucine

Organism: Acer truncatum
Source: MapMan bin assignment (PLAZA 5.0)

Amino acid metabolism > degradation > branched-chain amino acid > leucine > methylcrotonoyl-CoA carboxylase heterodimer (2):
- Atru.chr5.1493
- Atru.chr5.2684

Amino acid metabolism > degradation > branched-chain amino acid > leucine > hydroxymethylglutaryl-CoA lyase (2):
Atru.chr10.358, Atru.chr4.2931

Amino acid metabolism > degradation > branched-chain amino acid > leucine > methylglutaconyl-CoA hydratase (1):
Atru.chr9.1244

Identifier: 4.2.7.5
Parent bin: Amino acid metabolism > degradation > branched-chain amino acid
Child terms with annotated genes: Amino acid metabolism > degradation > branched-chain amino acid > leucine > methylcrotonoyl-CoA carboxylase heterodimer (2); Amino acid metabolism > degradation > branched-chain amino acid > leucine > hydroxymethylglutaryl-CoA lyase (2); Amino acid metabolism > degradation > branched-chain amino acid > leucine > methylglutaconyl-CoA hydratase (1)
